Organism: Haemophilus ducreyi 35000HP, genome GCF_000007945.1 (Gammaproteobacteria); 8 of 11 orthologous groups of one pathway present.

- Cdd, Cytidine deaminase (COG0295; EC 3.5.4.5): HD_RS04030 (WP_041603456.1, 297 aa)
  (1) cytidine + H2O + H(+) = uridine + NH4(+). (2) 2'-deoxycytidine + H2O + H(+) = 2'-deoxyuridine + NH4(+)
- SsnA, Cytosine deaminase (COG0402; EC 3.5.4.1): HD_RS02430 (WP_010944583.1, 328 aa)
  cytosine + H2O + H(+) = uracil + NH4(+)
- Upp, Uracil phosphoribosyltransferase (COG0035; EC 2.4.2.9): HD_RS04835 (WP_010945078.1, 208 aa)
  UMP + diphosphate = 5-phospho-alpha-D-ribose 1-diphosphate + uracil
- PyrR, Uracil phosphoribosyltransferase (COG2065; EC 2.4.2.9): HD_RS04850 (WP_010945081.1, 179 aa)
  UMP + diphosphate = 5-phospho-alpha-D-ribose 1-diphosphate + uracil
- Udk, Uridine kinase (COG0572; EC 2.7.1.48): HD_RS06780 (WP_010945464.1, 217 aa)
  (1) uridine + ATP = UMP + ADP + H(+). (2) cytidine + ATP = CMP + ADP + H(+)
- NrdB, Ribonucleotide reductase beta subunit (COG0208; EC 1.17.4.1): HD_RS07065 (WP_010945517.1, 376 aa)
  a 2'-deoxyribonucleoside 5'-diphosphate + [thioredoxin]-disulfide + H2O = a ribonucleoside 5'-diphosphate + [thioredoxin]-dithiol
- NrdA, Ribonucleotide reductase alpha subunit (COG0209; EC 1.17.4.1): HD_RS07060 (WP_010945516.1, 756 aa)
  a 2'-deoxyribonucleoside 5'-diphosphate + [thioredoxin]-disulfide + H2O = a ribonucleoside 5'-diphosphate + [thioredoxin]-dithiol
- Tdk, Thymidine kinase (COG1435; EC 2.7.1.21): HD_RS06025 (WP_010945320.1, 198 aa)
  thymidine + ATP = dTMP + ADP + H(+)
Not found in this genome: DeoA (COG0213), Udp (COG2820), URH1 (COG1957)

Pathway or system: Pyrimidine salvage.
